tRNA modification in Aurantibacillus circumpalustris Swamp196

Genome GCF_029625215.1 (Bacteroidota); 36 of 67 orthologous groups present.

- DusA, tRNA-dihydrouridine synthase (COG0042; EC 1.3.1.91): P2086_RS05240 (WP_317899388.1, 329 aa)
  (1) 5,6-dihydrouridine(20) in tRNA + NADP(+) = uridine(20) in tRNA + NADPH + H(+). (2) 5,6-dihydrouridine(20) in tRNA + NAD(+) = uridine(20) in tRNA + NADH + H(+)
- MiaA, tRNA A37 N6-isopentenylltransferase MiaA (COG0324; EC 2.5.1.75): P2086_RS05250 (WP_317899389.1, 303 aa), P2086_RS18205 (WP_317898196.1, 313 aa)
  adenosine(37) in tRNA + dimethylallyl diphosphate = N(6)-dimethylallyladenosine(37) in tRNA + diphosphate
- MiaB, tRNA A37 methylthiotransferase MiaB (COG0621; EC 2.8.4.3): P2086_RS02115 (WP_317898780.1, 437 aa), P2086_RS11185 (WP_317896828.1, 450 aa), P2086_RS12245 (WP_317897028.1, 476 aa)
  N(6)-dimethylallyladenosine(37) in tRNA + (sulfur carrier)-SH + AH2 + 2 S-adenosyl-L-methionine = 2-methylsulfanyl-N(6)-dimethylallyladenosine(37) in tRNA + (sulfur carrier)-H + 5'-deoxyadenosine + L-methionine + A + S-adenosyl-L-homocysteine + 2 H(+)
- MiaE, tRNA isopentenyl-2-thiomethyl-A37 hydroxylase MiaE (COG4445): P2086_RS10465 (WP_317896689.1, 194 aa)
- TsaB, tRNA A37 threonylcarbamoyladenosine modification protein TsaB (COG1214): P2086_RS18315 (WP_317898217.1, 228 aa)
- TsaC, tRNA A37 threonylcarbamoyladenosine synthetase subunit TsaC/SUA5/YrdC (COG0009; EC 2.7.7.87): P2086_RS07115 (WP_317899754.1, 318 aa), P2086_RS18005 (WP_317898156.1, 207 aa)
  L-threonine + hydrogencarbonate + ATP = L-threonylcarbamoyladenylate + diphosphate + H2O
- TsaD, tRNA A37 threonylcarbamoyltransferase TsaD (COG0533; EC 2.3.1.234): P2086_RS09895 (WP_317896577.1, 347 aa)
  L-threonylcarbamoyladenylate + adenosine(37) in tRNA = N(6)-L-threonylcarbamoyladenosine(37) in tRNA + AMP + H(+)
- TsaE, tRNA A37 threonylcarbamoyladenosine biosynthesis protein TsaE (COG0802): P2086_RS10525 (WP_317896701.1, 141 aa)
- TcdA, tRNA A37 threonylcarbamoyladenosine dehydratase (COG1179): P2086_RS08295 (WP_317899988.1, 768 aa), P2086_RS16710 (WP_317897900.1, 250 aa)
- TrmB, tRNA G46 N7-methylase TrmB (COG0220; EC 2.1.1.33): P2086_RS06470 (WP_317899629.1, 222 aa)
  guanosine(46) in tRNA + S-adenosyl-L-methionine = N(7)-methylguanosine(46) in tRNA + S-adenosyl-L-homocysteine
- TrmD, tRNA G37 N-methylase TrmD (COG0336; EC 2.1.1.228): P2086_RS04580 (WP_317899257.1, 224 aa)
  guanosine(37) in tRNA + S-adenosyl-L-methionine = N(1)-methylguanosine(37) in tRNA + S-adenosyl-L-homocysteine + H(+)
- MnmA, tRNA U34 2-thiouridine synthase MnmA/TrmU, contains the PP-loop ATPase domain (COG0482; EC 2.8.1.13): P2086_RS00035 (WP_317898369.1, 365 aa)
  S-sulfanyl-L-cysteinyl-[protein] + uridine(34) in tRNA + AH2 + ATP = 2-thiouridine(34) in tRNA + L-cysteinyl-[protein] + A + AMP + diphosphate + H(+)
- MnmE, tRNA U34 5-carboxymethylaminomethyl modifying GTPase MnmE/TrmE (COG0486): P2086_RS18165 (WP_317898188.1, 464 aa)
- MnmG, tRNA U34 5-carboxymethylaminomethyl modifying enzyme MnmG/GidA (COG0445): P2086_RS03960 (WP_317900249.1, 628 aa)
- PcnB, tRNA nucleotidyltransferase/poly(A) polymerase (COG0617; EC 2.7.7.72): P2086_RS08820 (WP_317900255.1, 467 aa)
  a tRNA precursor + 2 CTP + ATP = a tRNA with a 3' CCA end + 3 diphosphate
- QueA, S-adenosylmethionine:tRNA-ribosyltransferase-isomerase (queuine synthetase) (COG0809; EC 2.4.99.17): P2086_RS01235 (WP_317898604.1, 404 aa), P2086_RS06420 (WP_317899619.1, 349 aa)
  7-aminomethyl-7-carbaguanosine(34) in tRNA + S-adenosyl-L-methionine = epoxyqueuosine(34) in tRNA + adenine + L-methionine + 2 H(+)
- QueD, 6-pyruvoyl-tetrahydropterin synthase (COG0720; EC 4.1.2.50): P2086_RS02235 (WP_317898803.1, 136 aa), P2086_RS02240 (WP_317898804.1, 137 aa), P2086_RS08660 (WP_317900054.1, 151 aa)
  7,8-dihydroneopterin 3'-triphosphate + H2O = 6-carboxy-5,6,7,8-tetrahydropterin + triphosphate + acetaldehyde + 2 H(+)
- QueE, 7-carboxy-7-deazaguanine synthase NrdG/QueE (COG0602; EC:4.3.99.3): P2086_RS13480 (WP_317900263.1, 193 aa)
  6-carboxy-5,6,7,8-tetrahydropterin + H(+) = 7-carboxy-7-carbaguanine + NH4(+)
- QueG, Epoxyqueuosine reductase QueG (queuosine biosynthesis) (COG1600; EC 1.17.99.6): P2086_RS07230 (WP_317899777.1, 309 aa)
  epoxyqueuosine(34) in tRNA + AH2 = queuosine(34) in tRNA + A + H2O
- SelU, tRNA 2-selenouridine synthase SelU, contains rhodanese domain (COG2603; EC 2.5.1.-): P2086_RS06285 (WP_317899592.1, 349 aa)
- SpoU, tRNA G18 (ribose-2'-O)-methylase SpoU (COG0566; EC 2.1.1.34): P2086_RS01570 (WP_317898671.1, 175 aa), P2086_RS06000 (WP_317899537.1, 244 aa), P2086_RS06150 (WP_317899565.1, 255 aa), P2086_RS18585 (WP_317898270.1, 225 aa)
  guanosine(18) in tRNA + S-adenosyl-L-methionine = 2'-O-methylguanosine(18) in tRNA + S-adenosyl-L-homocysteine + H(+)
- TadA, tRNA(Arg) A34 adenosine deaminase TadA (COG0590; EC 3.5.4.33): P2086_RS10740 (WP_317896744.1, 138 aa)
  adenosine(34) in tRNA + H2O + H(+) = inosine(34) in tRNA + NH4(+)
- RluF, tRNA(Tyr)-35 pseudouridylate synthase RluF (COG1187): P2086_RS03780 (WP_317899101.1, 508 aa), P2086_RS10845 (WP_317896765.1, 244 aa), P2086_RS11990 (WP_317896983.1, 212 aa), P2086_RS14135 (WP_317897395.1, 198 aa)
- Tgt, Queuine/archaeosine tRNA-ribosyltransferase (COG0343; EC 2.4.2.29): P2086_RS09525 (WP_317900220.1, 376 aa)
  7-aminomethyl-7-carbaguanine + guanosine(34) in tRNA = 7-aminomethyl-7-carbaguanosine(34) in tRNA + guanine
- TilS, tRNA(Ile)-lysidine synthase TilS/MesJ or tRNA-C32 2-thiocytidine synthase TtcA (COG0037; EC 6.3.4.19;EC 2.8.1.-): P2086_RS13335 (WP_317897240.1, 439 aa)
  cytidine(34) in tRNA(Ile2) + L-lysine + ATP = lysidine(34) in tRNA(Ile2) + AMP + diphosphate + H(+)
- Trm4, tRNA-C34 or C48 C5-methylase Trm4/Trm9 (COG0144; EC:2.1.1.229;EC 2.1.1.-): P2086_RS04165 (WP_317899176.1, 396 aa), P2086_RS11120 (WP_317896815.1, 445 aa)
  5-(carboxymethyl)uridine(34) in tRNA + S-adenosyl-L-methionine = 5-(2-methoxy-2-oxoethyl)uridine(34) in tRNA + S-adenosyl-L-homocysteine
- TrmA, tRNA/tmRNA/rRNA uracil-C5-methylase, TrmA/RlmC/RlmD family (COG2265; EC 2.1.1.35;EC 2.1.1.189;EC 2.1.1.190): P2086_RS06455 (WP_317899626.1, 468 aa)
  uridine(54) in tRNA + S-adenosyl-L-methionine = 5-methyluridine(54) in tRNA + S-adenosyl-L-homocysteine + H(+); uridine(747) in 23S rRNA + S-adenosyl-L-methionine = 5-methyluridine(747) in 23S rRNA + S-adenosyl-L-homocysteine + H(+); uridine(1939) in 23S rRNA + S-adenosyl-L-methionine = 5-methyluridine(1939) in 23S rRNA + S-adenosyl-L-homocysteine + H(+)
- Dcm, tRNA-C38 C5-methylase DNMT2/TRDMT1 (COG0270; EC 2.1.1.204): P2086_RS02285 (WP_317898813.1, 424 aa), P2086_RS16155 (WP_317897791.1, 296 aa)
  cytidine(38) in tRNA + S-adenosyl-L-methionine = 5-methylcytidine(38) in tRNA + S-adenosyl-L-homocysteine + H(+)
- CmoB, tRNA-U34 carboxymethyltransferase CmoB (COG0500; EC 2.5.1.-): P2086_RS13010 (WP_317897177.1, 204 aa), P2086_RS15885 (WP_317897739.1, 200 aa)
- CmoM, tRNA-U34 5-carboxymethoxyuridine methylase CmoM (COG2227; EC:2.1.1.-): P2086_RS03955 (WP_317899135.1, 294 aa), P2086_RS07260 (WP_317899783.1, 247 aa), P2086_RS10700 (WP_317896736.1, 267 aa), P2086_RS10840 (WP_317896764.1, 240 aa), P2086_RS11895 (WP_317896964.1, 290 aa), P2086_RS13780 (WP_317897325.1, 216 aa), P2086_RS13795 (WP_317897328.1, 321 aa), P2086_RS14655 (WP_317897499.1, 237 aa)
- TapT, tRNA-U47 aminocarboxypropyltransferase TapT (COG1187; EC:2.5.1.25): P2086_RS03780 (WP_317899101.1, 508 aa), P2086_RS10845 (WP_317896765.1, 244 aa), P2086_RS11990 (WP_317896983.1, 212 aa), P2086_RS14135 (WP_317897395.1, 198 aa)
  a uridine in tRNA + S-adenosyl-L-methionine = a 3-[(3S)-3-amino-3-carboxypropyl]uridine in tRNA + S-methyl-5'-thioadenosine + H(+)
- TrmN6, tRNA1(Val) A37 N6-methylase TrmN6 (COG4123; EC 2.1.1.223): P2086_RS08380 (WP_317900254.1, 242 aa), P2086_RS18655 (WP_317898284.1, 356 aa), P2086_RS18800 (WP_317898313.1, 1283 aa)
  adenosine(37) in tRNA1(Val) + S-adenosyl-L-methionine = N(6)-methyladenosine(37) in tRNA1(Val) + S-adenosyl-L-homocysteine + H(+)
- TrmR, tRNA 5-hydroxyU34 O-methylase TrmR/YrrM (COG4122; EC 2.1.1.-): P2086_RS14700 (WP_317897508.1, 211 aa), P2086_RS15015 (WP_317897568.1, 266 aa)
- Trm14, tRNA-G6 N2-methylase Trm14 (COG0116; EC 2.1.1.256): P2086_RS00830 (WP_317898525.1, 399 aa)
  guanosine(6) in tRNA + S-adenosyl-L-methionine = N(2)-methylguanosine(6) in tRNA + S-adenosyl-L-homocysteine + H(+)
- TruA, tRNA-U38,U39,U40 pseudouridine synthase TruA (COG0101; EC 5.4.99.12): P2086_RS06460 (WP_317899627.1, 254 aa)
  uridine(38/39/40) in tRNA = pseudouridine(38/39/40) in tRNA
- TruB, tRNA-U55 pseudouridine synthase TruB (COG0130; EC 5.4.99.25): P2086_RS06015 (WP_317899540.1, 236 aa)
  uridine(55) in tRNA = pseudouridine(55) in tRNA
Not found in this genome: Bud32 (COG3642), Pcc1 (COG2892), Trm11 (COG1041), MnmC (COG4121), QueC (COG0603), QueFC (COG0780), CCA1 (COG1746), Cgi121 (COG1617), Gcd14 (COG2519), Pus10 (COG1258), SEN2 (COG1676), Tan1 (COG1818), Thg1 (COG4021), TiaS (COG1571), TmcA (COG1444), TmcAL (COG1323), Trl1 (COG5324), Trm5 (COG2520), Trm7 (COG0293), TrmFO (COG1206), TrmJ (COG0565), TrmK (COG2384), TrmL (COG0219), TrmO (COG1720), TrmY (COG1901), Trm1 (COG1867), Trm10 (COG2419), TruD (COG0585), Tyw1 (COG0731), Tyw3 (COG1590),  (COG2117)
